Organism: Gordonia iterans. Proteins placed by automatic annotation (unreviewed entries).

Member: molybdopterin molybdotransferase (EC 2.10.1.1). Genes: C6V83_05245 (A0A2S0KDQ9), C6V83_08510 (A0A2S0KF75)
  adenylyl-molybdopterin + molybdate = Mo-molybdopterin + AMP + H(+) [RHEA:35047]
Member: GTP 3',8-cyclase (EC 4.1.99.22). Genes: moaA (C6V83_08465, A0A2S0KF23)
  GTP + AH2 + S-adenosyl-L-methionine = (8S)-3',8-cyclo-7,8-dihydroguanosine 5'-triphosphate + 5'-deoxyadenosine + L-methionine + A + H(+) [RHEA:49576]
Member: cyclic pyranopterin monophosphate synthase (EC 4.6.1.17). Genes: moaC (C6V83_08455, A0A2S0KF35)
  (8S)-3',8-cyclo-7,8-dihydroguanosine 5'-triphosphate = cyclic pyranopterin phosphate + diphosphate [RHEA:49580]

Pathway: molybdopterin biosynthesis (cofactor biosynthesis) in Gordonia iterans.
